One subsystem of AGORA2 Helicobacter apodemus SCJK1, a genome-scale metabolic model of Helicobacter apodemus SCJK1, version 2.01: 12 reactions and 6 genes.
Reactions are grouped by the subsystem they have in other AGORA2 strains.

1. ATP synthase (four protons for one ATP), periplasmatic
   ADP [cytoplasm] + 4 H+ [periplasm] + phosphate [cytoplasm] → ATP [cytoplasm] + H2O [cytoplasm] + 3 H+ [cytoplasm]

2. cytochrome-c oxidase (2 protons), EC 1.9.3.1
   2 Ferrocytochrome C + 2 H+ + 0.5 O2 → 2 Ferricytochrome c + H2O  (cytoplasm)
   Genes: CDV25_RS07810 or CDV25_RS07815 or CDV25_RS07820 or CDV25_RS07825

3. cytochrome oxidase bd (ubiquinol-8: 2 protons), periplasmatic
   2 H+ [cytoplasm] + 0.5 O2 [cytoplasm] + Ubiquinol-8 [cytoplasm] → H2O [cytoplasm] + 2 H+ [periplasm] + Ubiquinone-8 [cytoplasm]

4. Fe(III) reduction
   FADH2 + 2 Fe3+ → FAD + 2 Fe2+ + 2 H+  (cytoplasm)

5. hydrogenase (ubiquinone-8: 2 protons), periplasmatic
   Hydrogen [cytoplasm] + 2 H+ [cytoplasm] + Ubiquinone-8 [cytoplasm] → 2 H+ [periplasm] + Ubiquinol-8 [cytoplasm]

6. NADH dehydrogenase (ubiquinone-8 ), EC 1.6.5.3
   H+ + NADH + Ubiquinone-8 → NAD+ + Ubiquinol-8  (cytoplasm)
   Genes: CDV25_RS07390 or CDV25_RS04185

7. NADH dehydrogenase (ubiquinone-8 & 3.5 protons), periplasmatic
   4.5 H+ [cytoplasm] + NADH [cytoplasm] + Ubiquinone-8 [cytoplasm] → 3.5 H+ [periplasm] + NAD+ [cytoplasm] + Ubiquinol-8 [cytoplasm]

8. NADH dehydrogenase (demethylmenaquinone-8 & 0 protons), EC 1.6.5.3
   2-Demethylmenaquinone 8 + H+ + NADH → 2-Demethylmenaquinol 8 + NAD+  (cytoplasm)
   Genes: CDV25_RS04185 or CDV25_RS07390

9. Nitrate reductase (Ubiquinol-8), periplasmatic
   2 H+ [cytoplasm] + Nitrate [cytoplasm] + Ubiquinol-8 [cytoplasm] → H2O [cytoplasm] + 2 H+ [periplasm] + Nitrite [cytoplasm] + Ubiquinone-8 [cytoplasm]

10. cytochrome oxidase bd (menaquinol-8: 2 protons), periplasmatic
   2 H+ [cytoplasm] + Menaquinol 8 [cytoplasm] + 0.5 O2 [cytoplasm] → H2O [cytoplasm] + 2 H+ [periplasm] + Menaquinone 8 [cytoplasm]

11. NADH dehydrogenase (menaquinone-8 & 0 protons), EC 1.6.5.3
   H+ + Menaquinone 8 + NADH → Menaquinol 8 + NAD+  (cytoplasm)
   Genes: CDV25_RS04185 or CDV25_RS07390

12. Nitrate reductase (Menaquinol-8), periplasmatic
   2 H+ [cytoplasm] + Menaquinol 8 [cytoplasm] + Nitrate [cytoplasm] → H2O [cytoplasm] + 2 H+ [periplasm] + Menaquinone 8 [cytoplasm] + Nitrite [cytoplasm]

Subsystem: Respiration